Amino sugar and nucleotide sugar metabolism - Tannerella forsythia
KEGG pathway tfo00520
Organism: Tannerella forsythia (Prokaryotes > Bacteria > Bacteroidota > Tannerella)
Genes are placed on KEGG's reference pathway by orthology. The organism may not use every step.
Class: Metabolism > Glycan biosynthesis and metabolism

## GDP-Man biosynthesis, Fru-6P => GDP-Man (module M01000, complete in this genome)
1. D-Fructose 6-phosphate <=> D-Mannose 6-phosphate. D-Mannose 6-phosphate <=> D-Fructose 6-phosphate (R00772, EC 5.3.1.8). Catalysed by mannose-6-phosphate isomerase: BFO_0815, BFO_0973.
2. D-Mannose 6-phosphate <=> D-Mannose 1-phosphate (R01818, EC 5.4.2.8). Catalysed by phosphomannomutase: glmM (BFO_1882).
3. D-Mannose 1-phosphate <=> GDP-mannose. GTP + D-Mannose 1-phosphate <=> Diphosphate + GDP-mannose (R00885, EC 2.7.7.13). Catalysed by mannose-1-phosphate guanylyltransferase: BFO_2944.

## UDP-Glc biosynthesis, Glc => UDP-Glc (module M00549, partly present)
1. alpha-D-Glucose => alpha-D-Glucose 6-phosphate. ATP + alpha-D-Glucose <=> ADP + alpha-D-Glucose 6-phosphate (R01786, EC 2.7.1.2). Catalysed by glucokinase: BFO_0991.
2. alpha-D-Glucose 6-phosphate <=> D-Glucose 1-phosphate. D-Glucose 1-phosphate <=> alpha-D-Glucose 6-phosphate (R00959, EC 5.4.2.2). Catalysed by phosphoglucomutase: pgcA (BFO_2149).
3. D-Glucose 1-phosphate <=> UDP-glucose. Reaction R00289. No gene is listed for this step.

## UDP-Xyl/L-Ara biosynthesis, UDP-Glc => UDP-Xyl => UDP-L-Ala (module M00997, partly present)
1. UDP-glucose => UDP-glucuronate. UDP-glucose + H2O + 2 NAD+ <=> UDP-glucuronate + 2 NADH + 2 H+ (R00286, EC 1.1.1.22). Catalysed by UDPglucose 6-dehydrogenase: BFO_0540.
2. UDP-glucuronate => UDP-D-xylose. UDP-glucuronate <=> UDP-D-xylose + CO2 (R01384, EC 4.1.1.35). Catalysed by UDP-glucuronate decarboxylase: BFO_2248.
3. UDP-D-xylose <=> UDP-L-arabinose. Reaction R01473. No gene is listed for this step.

## Further reactions
* N-Acetylmuramic acid alpha-1-phosphate => UDP-N-acetylmuramate. N-Acetylmuramic acid alpha-1-phosphate + UTP <=> UDP-N-acetylmuramate + Diphosphate (R11025, EC 2.7.7.99). Catalysed by N-acetyl-alpha-D-muramate 1-phosphate uridylyltransferase: BFO_1521.
* alpha-D-Galactose => alpha-D-Galactose 1-phosphate. ATP + alpha-D-Galactose <=> ADP + alpha-D-Galactose 1-phosphate (R01092, EC 2.7.1.6). Catalysed by galactokinase: galK (BFO_2041).
* UDP-glucose <=> UDP-alpha-D-galactose (R00291, EC 5.1.3.2). Catalysed by UDP-glucose 4-epimerase: galE (BFO_0284).
* D-Glucosamine 6-phosphate => D-Fructose 6-phosphate. D-Glucosamine 6-phosphate + H2O <=> D-Fructose 6-phosphate + Ammonia (R00765, EC 3.5.99.6). Catalysed by glucosamine-6-phosphate deaminase: nagB (BFO_1807), BFO_3156.
* UDP-N-acetyl-alpha-D-glucosamine <=> UDP-N-acetyl-D-mannosamine (R00420, EC 5.1.3.14). Catalysed by UDP-N-acetylglucosamine 2-epimerase (non-hydrolysing): BFO_1050.
* N-Acetyl-D-glucosamine <=> N-Acetyl-D-mannosamine (R01207, EC 5.1.3.8). Catalysed by N-acylglucosamine 2-epimerase: BFO_2203.
* N-Acetyl-D-glucosamine 6-phosphate => D-Glucosamine 6-phosphate. N-Acetyl-D-glucosamine 6-phosphate + H2O <=> D-Glucosamine 6-phosphate + Acetate (R02059, EC 3.5.1.25). Catalysed by N-acetylglucosamine-6-phosphate deacetylase: nagA (BFO_2547).
* Chitobiose => N-Acetyl-D-glucosamine. Chitobiose + H2O <=> 2 N-Acetyl-D-glucosamine (R00022, EC 3.2.1.52). Catalysed by hexosaminidase: BFO_1923.
* N-Acetylmuramic acid 6-phosphate <=> N-Acetyl-D-glucosamine 6-phosphate. (R)-Lactate + N-Acetyl-D-glucosamine 6-phosphate <=> N-Acetylmuramic acid 6-phosphate + H2O (R08555, EC 4.2.1.126). Catalysed by N-acetylmuramic acid 6-phosphate etherase: murQ (BFO_0044).
* alpha-D-Glucose 6-phosphate <=> beta-D-Fructose 6-phosphate (R02740, EC 5.3.1.9). Catalysed by glucose-6-phosphate isomerase: pgi (BFO_3358).
* alpha-D-Glucose 6-phosphate <=> D-Fructose 6-phosphate (R13199, EC 5.3.1.9). Catalysed by glucose-6-phosphate isomerase: pgi.
* D-Glucose 1-phosphate => dTDP-glucose. dTTP + D-Glucose 1-phosphate <=> Diphosphate + dTDP-glucose (R02328, EC 2.7.7.24). Catalysed by glucose-1-phosphate thymidylyltransferase: rfbA (BFO_0309).
* Arabinan => L-Arabinose. Arabinan + H2O <=> Arabinan + L-Arabinose (R01762, EC 3.2.1.55). Catalysed by alpha-L-arabinofuranosidase: BFO_3112.
* D-Fructose => D-Fructose 6-phosphate. ATP + D-Fructose <=> ADP + D-Fructose 6-phosphate (R00760, EC 2.7.1.4). Catalysed by fructokinase: BFO_1036, BFO_2059.

## Modules complete in this genome
* GDP-Man biosynthesis, Fru-6P => GDP-Man (M01000)
